# Cysteine and methionine metabolism - Carbonicoccus zhangzhihongae
KEGG pathway czn00270
Organism: Carbonicoccus zhangzhihongae (Prokaryotes > Bacteria > Actinomycetota > Carbonicoccus)
Projected from a reference pathway through KEGG orthologs, so not all of it need apply to this organism.
Only part of this genome's gene assignments is listed here.
Class: Metabolism > Amino acid metabolism

[Reactions]
- L-Methionine => S-Adenosyl-L-methionine. Orthophosphate + Diphosphate + S-Adenosyl-L-methionine <=> ATP + L-Methionine + H2O (R00177, EC 2.5.1.6). Catalysed by S-adenosylmethionine synthetase: metK (ACQBAR_08485).
